L-histidine biosynthesis in Sinorhizobium saheli

Class: Amino-acid biosynthesis. Proteins placed by automatic annotation (unreviewed entries).

Sub-pathway: L-histidine from 5-phospho-alpha-D-ribose 1-diphosphate
Step 1 of 9: ATP phosphoribosyltransferase (EC 2.4.2.17). Genes: hisG (ATB98_18800, A0A178YBS7)
  1-(5-phospho-beta-D-ribosyl)-ATP + diphosphate = 5-phospho-alpha-D-ribose 1-diphosphate + ATP [RHEA:18473]
Step 2 of 9: phosphoribosyl-ATP diphosphatase (EC 3.6.1.31). Genes: hisE (ATB98_25090, A0A178Y5Z2)
  1-(5-phospho-beta-D-ribosyl)-ATP + H2O = 1-(5-phospho-beta-D-ribosyl)-5'-AMP + diphosphate + H(+) [RHEA:22828]
Step 3 of 9: phosphoribosyl-AMP cyclohydrolase (EC 3.5.4.19); phosphoribosyl-ATP diphosphatase (EC 3.6.1.31). Genes: hisI (ATB98_26845, A0A178YDB9)
  1-(5-phospho-beta-D-ribosyl)-5'-AMP + H2O = 1-(5-phospho-beta-D-ribosyl)-5-[(5-phospho-beta-D-ribosylamino)methylideneamino]imidazole-4-carboxamide [RHEA:20049]
  1-(5-phospho-beta-D-ribosyl)-ATP + H2O = 1-(5-phospho-beta-D-ribosyl)-5'-AMP + diphosphate + H(+) [RHEA:22828]
Step 4 of 9: 1-(5-phosphoribosyl)-5-[(5-phosphoribosylamino)methylideneamino]imidazole-4-carboxamide isomerase (EC 5.3.1.16). Genes: hisA (ATB98_25080, A0A178Y653)
  1-(5-phospho-beta-D-ribosyl)-5-[(5-phospho-beta-D-ribosylamino)methylideneamino]imidazole-4-carboxamide = 5-[(5-phospho-1-deoxy-D-ribulos-1-ylimino)methylamino]-1-(5-phospho-beta-D-ribosyl)imidazole-4-carboxamide [RHEA:15469]
Step 5 of 9: imidazole glycerol-phosphate synthase (EC 4.3.2.10). Genes: hisF (ATB98_25085, A0A178Y7Z6)
  5-[(5-phospho-1-deoxy-D-ribulos-1-ylimino)methylamino]-1-(5-phospho-beta-D-ribosyl)imidazole-4-carboxamide + L-glutamine = D-erythro-1-(imidazol-4-yl)glycerol 3-phosphate + 5-amino-1-(5-phospho-beta-D-ribosyl)imidazole-4-carboxamide + L-glutamate + H(+) [RHEA:24793]
Step 5 of 9: imidazole glycerol-phosphate synthase (EC 4.3.2.10); glutaminase (EC 3.5.1.2). Genes: hisH (ATB98_25075, A0A178Y714)
  5-[(5-phospho-1-deoxy-D-ribulos-1-ylimino)methylamino]-1-(5-phospho-beta-D-ribosyl)imidazole-4-carboxamide + L-glutamine = D-erythro-1-(imidazol-4-yl)glycerol 3-phosphate + 5-amino-1-(5-phospho-beta-D-ribosyl)imidazole-4-carboxamide + L-glutamate + H(+) [RHEA:24793]
  L-glutamine + H2O = L-glutamate + NH4(+) [RHEA:15889]
Step 6 of 9: imidazoleglycerol-phosphate dehydratase (EC 4.2.1.19). Genes: hisB (ATB98_25065, A0A178Y5U7)
  D-erythro-1-(imidazol-4-yl)glycerol 3-phosphate = 3-(imidazol-4-yl)-2-oxopropyl phosphate + H2O [RHEA:11040]
Step 7 of 9: histidinol-phosphate transaminase (EC 2.6.1.9). Genes: hisC (ATB98_04605, A0A178XWV1), hisC (ATB98_11045, A0A178YE04), hisC (ATB98_14485, A0A178YGJ2)
  L-histidinol phosphate + 2-oxoglutarate = 3-(imidazol-4-yl)-2-oxopropyl phosphate + L-glutamate [RHEA:23744]
Step 8 of 9: histidinol-phosphatase (EC 3.1.3.15). Genes: ATB98_03840 (A0A178YJV9)
  L-histidinol phosphate + H2O = L-histidinol + phosphate [RHEA:14465]
Step 9 of 9: histidinol dehydrogenase (EC 1.1.1.23). Genes: hisD (ATB98_19690, A0A178YC55)
  L-histidinol + 2 NAD(+) + H2O = L-histidine + 2 NADH + 3 H(+) [RHEA:20641]

Not placed at a step:
Other members. Genes: hisZ (ATB98_18805, A0A178YDI1)
